Protein biosynthesis > mRNA quality control > NGD No-Go Decay > Ribosome-associated Quality Control (RQC) complex > component RQC2
Punica granatum, MapMan bin assignment (PLAZA 5.0)

Identifier: 17.3.3.2.3
Parent bin: Protein biosynthesis > mRNA quality control > NGD No-Go Decay > Ribosome-associated Quality Control (RQC) complex

Genes assigned to this bin (1):
- PGR004G0015
